Chorismate biosynthesis

Organism: Asparagus officinalis
Source: Plant Reactome R-AOF-1119430; GO: chorismate biosynthetic process (GO:0009423)

Inferred computationally, by protein orthology, from the curated rice pathway; names of forms and residue numbers follow that pathway's proteins.

Part of: Amino acid biosynthesis

Steps in order:

Step 1: 2-dehydro-3-deoxyphosphoheptonate aldolase
Inputs: D-erythrose-4-phosphate + H2O + PEP
Outputs: 3-deoxy-D-arabino-heptulosonate-7-phosphate + Pi
Compartment: plastid stroma
Catalyst: 3-deoxy-7-phosphoheptulonate synthase, 3-deoxy-7-phosphoheptulonate synthase activity (EC 2.5.1.54)
Where:
  PEP = phosphonatoenolpyruvate
  3-deoxy-D-arabino-heptulosonate-7-phosphate = 7-phospho-2-dehydro-3-deoxy-D-arabino-heptonic acid
  3-deoxy-7-phosphoheptulonate synthase = any of A4U43_C03F2880, LOC109847618
Leads to: step 2

Step 2: 3-dehydroquinate synthase
Inputs: 3-deoxy-D-arabino-heptulosonate-7-phosphate
Outputs: 3DHQ + Pi
Compartment: plastid stroma
Catalyst: LOC109847589, 3-dehydroquinate synthase activity (EC 4.2.3.4)
Where:
  3DHQ = 3-dehydroquinate
Leads to: step 3

Step 3: 3-dehydroquinate dehydratase
Inputs: 3DHQ
Outputs: 3-dehydro-shikimate + H2O
Compartment: plastid stroma
Catalyst: LOC109831772, 3-dehydroquinate dehydratase activity (EC 4.2.1.10)
Where:
  3-dehydro-shikimate = 3-dehydroshikimic acid
Leads to: step 4

Step 4: Shikimate 5-dehydrogenase
Inputs: 3-dehydro-shikimate + NADPH
Outputs: SKM + NADP+
Compartment: plastid stroma
Catalyst: LOC109831772, shikimate 3-dehydrogenase (NADP+) activity (EC 1.1.1.25)
Where:
  SKM = shikimic acid
Leads to: step 5

Step 5: shikimate-kinase
Inputs: SKM + ATP
Outputs: SKMP + ADP
Compartment: plastid stroma
Catalyst: Shikimate kinase, shikimate kinase activity (EC 2.7.1.71)
Where:
  SKMP = 3-phosphoshikimic acid
  Shikimate kinase = any of LOC109848815, LOC109837130
Leads to: step 6

Step 6: 3-phosphoshikimate 1-carboxyvinyltransferase
Inputs: SKMP + PEP
Outputs: 5-enolpyruvyl-shikimate-3-phosphate + Pi
Compartment: plastid stroma
Catalyst: A4U43_C01F13070, 3-phosphoshikimate 1-carboxyvinyltransferase activity (EC 2.5.1.19)
Where:
  5-enolpyruvyl-shikimate-3-phosphate = 5-O-(1-carboxyvinyl)-3-phosphoshikimic acid
Leads to: step 7

Step 7: Chorismate synthase
Inputs: 5-enolpyruvyl-shikimate-3-phosphate + Pi
Outputs: CRSM
Compartment: plastid stroma
Catalyst: LOC109832817, chorismate synthase activity (EC 4.2.3.5)
Where:
  CRSM = chorismic acid

Members (8): A4U43_C01F13070, A4U43_C03F2880, LOC109831772, LOC109832817, LOC109837130, LOC109847589, LOC109847618, LOC109848815